EMBL GEMs Microvirga guangxiensis CGMCC 1 7666: Fatty Acid Metabolism
Organism: Microvirga guangxiensis CGMCC 1 7666
5 reactions.
The model file names no subsystems; reactions are grouped by the subsystem or pathway that their identifiers have in BiGG, VMH, KEGG or MetaCyc, so a group may be only a fragment of its pathway.

1. Palmitoyl CoA desaturase  n C160CoA   n C161CoA (DESAT16), EC 1.14.19.1
   H+ + NADPH + O2 + Palmitoyl-CoA (n-C16:0CoA) → 2 H2O + Hexadecenoyl-CoA (n-C16:1CoA) + NADP+  (cytosol)

2. PLIPA1E160, EC 3.1.1.32
   H2O + Phosphatidylethanolamine (dihexadecanoyl, n-C16:0) → 2-Acyl-sn-glycero-3-phosphoethanolamine (n-C16:0) + H+ + Hexadecanoate (n-C16:0)  (cytosol)

3. Fatty acid oxidation (n-C16:0) (FAO2)
   ATP + 8 CoA + 7 FAD + 7 H2O + Hexadecanoate (n-C16:0) + 7 NAD+ → 8 Acetyl-CoA + AMP + 7 FADH2 + 7 H+ + 7 NADH + Diphosphate  (cytosol)

4. PLIPA1E180, EC 3.1.1.32
   H2O + Phosphatidylethanolamine (dioctadecanoyl, n-C18:0) → 2-Acyl-sn-glycero-3-phosphoethanolamine (n-C18:0) + H+ + Octadecanoate (n-C18:0)  (cytosol)

5. FAS200
   3 H+ + Malonyl-CoA + 2 NADPH + Octadecanoate (n-C18:0) → CO2 + CoA + H2O + 2 NADP+ + Arachidic acid  (cytosol)